L-kynurenine degradation in Amycolatopsis lurida NRRL 2430

Class: Amino-acid degradation. Proteins placed by automatic annotation (unreviewed entries).

Sub-pathway: L-alanine and anthranilate from L-kynurenine
Step 1 of 1: kynureninase (EC 3.7.1.3). Genes: BB31_24340 (A0A2P2FPD9)
  3-hydroxy-L-kynurenine + H2O = 3-hydroxyanthranilate + L-alanine + H(+) [RHEA:25143]
  L-kynurenine + H2O = anthranilate + L-alanine + H(+) [RHEA:16813]
